MapMan bin: Lipid metabolism > lipid degradation > sphingolipid degradation > ceramidase activities > neutral ceramidase (NCER)
Species: Eragrostis curvula
Database: MapMan bin assignment (PLAZA 5.0)
Identifier: 5.7.5.2.1
Parent bin: Lipid metabolism > lipid degradation > sphingolipid degradation > ceramidase activities

Genes assigned to this bin (1):
- EJB05_17774
